One subsystem of EMBL GEMs Desulfuromonas thiophila DSM 8987, a genome-scale metabolic model of Desulfuromonas thiophila DSM 8987: 4 reactions and 4 genes.
The model file names no subsystems; reactions are grouped by the subsystem or pathway that their identifiers have in BiGG, VMH, KEGG or MetaCyc, so a group may be only a fragment of its pathway.

reaction | equation | compartment | EC | gene rule | PMID
DCMP deaminase | DCMP + H+ + H2O <=> DUMP + Ammonium | cytosol | 3.5.4.12 | WP_092076718.1 or WP_092077113.1 | -
Nucleoside-triphosphatase (UTP) | H2O + UTP => H+ + Phosphate + UDP | cytosol | 3.6.1.5 | WP_092077554.1 | -
ITP:cytidine 5'-phosphotransferase | Cytidine + ITP => CMP + H+ + IDP | cytosol | 2.7.1.48 | - | -
Pyruvate kinase(5) | H+ + IDP + Phosphoenolpyruvate => ITP + Pyruvate | cytosol | 2.7.1.40 | WP_092076895.1 | -

Subsystem: Pyrimidine metabolism